Heparin biosynthesis in Cotesia typhae

Class: Glycan metabolism. Proteins placed by automatic annotation (unreviewed entries).

Member: heparosan-N-sulfate-glucuronate 5-epimerase (EC 5.1.3.17). Genes: G9C98_004841 (A0A8J5R1V5)
  [heparosan-N-sulfate](n) = [heparan-N-sulfate](n) [RHEA:20197]
